ubiquinol-8 biosynthesis (prokaryotic) in Ectocarpus crouaniorum
Subsystem of 16bestgem Ectocarpus crouaniorum 2c MALE, a genome-scale metabolic model of Ectocarpus crouaniorum. It holds 4 reactions and 6 genes.

1. 2-octaprenyl-6-hydroxyphenyl methylase (2-OCTAPRENYL-6-OHPHENOL-METHY-RXN)
   S-adenosyl-L-methionine + 3-(all-trans-octaprenyl)benzene-1,2-diol => H+ + 2-methoxy-6-(all-trans-octaprenyl)phenol + S-adenosyl-L-homocysteine  (cytosol)
   Genes: E_crouaniorum_2c_M_contig11_1714_1

2. 2-Octaprenyl-6-methoxy-benzoquinol methylase (2-OCTAPRENYL-METHOXY-BENZOQ-METH-RXN)
   S-adenosyl-L-methionine + 2-methoxy-6-all trans-octaprenyl-1,4-benzoquinol => H+ + S-adenosyl-L-homocysteine + 6-methoxy-3-methyl-2-all-trans-octaprenyl-1,4-benzoquinol  (cytosol)
   Genes: E_crouaniorum_2c_M_contig3_8724_1

3. Hydroxybenzoate octaprenyltransferase (4OHBENZOATE-OCTAPRENYLTRANSFER-RXN)
   all-trans-octaprenyl diphosphate + 4-Hydroxybenzoate => 4-hydroxy-3-octaprenylbenzoate + diphosphate  (cytosol)
   Genes: (E_crouaniorum_2c_M_contig19_4801_1 and E_crouaniorum_2c_M_contig19_4800_1) or (E_crouaniorum_2c_M_contig9_17658_1) or (E_crouaniorum_2c_M_contig9_17657_1) or (E_crouaniorum_2c_M_contig19_4801_1) or (E_crouaniorum_2c_M_contig19_4800_1)

4. 3-Dimethylubiquinonol 3-methyltransferase (DHHB-METHYLTRANSFER-RXN)
   S-adenosyl-L-methionine + 3-demethylubiquinol-8 => ubiquinol-8 + H+ + S-adenosyl-L-homocysteine  (cytosol)
   Genes: E_crouaniorum_2c_M_contig11_1714_1